Fatty acid biosynthesis in Paramesorhizobium deserti

Class: Lipid metabolism. Proteins placed by automatic annotation (unreviewed entries).

Member: enoyl-[acyl-carrier-protein] reductase (NADH) (EC 1.3.1.9). Genes: ATN84_00895 (A0A135HZ02), ATN84_04695 (A0A135I0U2)
  a 2,3-saturated acyl-[ACP] + NAD(+) = a (2E)-enoyl-[ACP] + NADH + H(+) [RHEA:10240]
Member: beta-ketoacyl-[acyl-carrier-protein] synthase III (EC 2.3.1.180). Genes: fabH (ATN84_10155, A0A135HWZ0)
  malonyl-[ACP] + acetyl-CoA + H(+) = 3-oxobutanoyl-[ACP] + CO2 + CoA [RHEA:12080]
Member: 3-hydroxyacyl-[acyl-carrier-protein] dehydratase (EC 4.2.1.59); trans-2-decenoyl-[acyl-carrier-protein] isomerase (EC 5.3.3.14). Genes: fabA (ATN84_04705, A0A135I0S7)
  a (3R)-hydroxyacyl-[ACP] = a (2E)-enoyl-[ACP] + H2O [RHEA:13097]
  (3R)-hydroxydecanoyl-[ACP] = (2E)-decenoyl-[ACP] + H2O [RHEA:41860]
  (2E)-decenoyl-[ACP] = (3Z)-decenoyl-[ACP] [RHEA:23568]
Member: 3-oxoacyl-[acyl-carrier-protein] reductase (EC 1.1.1.100). Genes: ATN84_24325 (A0A135HY59)
  a (3R)-hydroxyacyl-[ACP] + NADP(+) = a 3-oxoacyl-[ACP] + NADPH + H(+) [RHEA:17397]
Member: beta-ketoacyl-[acyl-carrier-protein] synthase I (EC 2.3.1.41); beta-ketoacyl-[acyl-carrier-protein] synthase II (EC 2.3.1.179). Genes: ATN84_24335 (A0A135HY05)
  a fatty acyl-[ACP] + malonyl-[ACP] + H(+) = a 3-oxoacyl-[ACP] + holo-[ACP] + CO2 [RHEA:22836]
  (9Z)-hexadecenoyl-[ACP] + malonyl-[ACP] + H(+) = 3-oxo-(11Z)-octadecenoyl-[ACP] + holo-[ACP] + CO2 [RHEA:55040]
Other members. Genes: ATN84_07750 (A0A135HVP5), acpP (ATN84_24330, A0A135HY28), ATN84_23710 (A0A135HY97)
